Organism: Vibrio genomosp. F6 str. FF-238. Proteins placed by automatic annotation (unreviewed entries).

Sub-pathway: isopentenyl diphosphate from 1-deoxy-D-xylulose 5-phosphate
Step 1 of 6: 1-deoxy-D-xylulose-5-phosphate reductoisomerase (EC 1.1.1.267). Genes: dxr (A130_15755, A0A1E5CYN5)
  2-C-methyl-D-erythritol 4-phosphate + NADP(+) = 1-deoxy-D-xylulose 5-phosphate + NADPH + H(+) [RHEA:13717]
Step 2 of 6: 2-C-methyl-D-erythritol 4-phosphate cytidylyltransferase (EC 2.7.7.60). Genes: ispD (A130_16875, A0A1E5CZ87)
  2-C-methyl-D-erythritol 4-phosphate + CTP + H(+) = 4-CDP-2-C-methyl-D-erythritol + diphosphate [RHEA:13429]
Step 3 of 6: 4-(cytidine 5'-diphospho)-2-C-methyl-D-erythritol kinase (EC 2.7.1.148). Genes: ispE (A130_12545, A0A1E5D5B6)
  4-CDP-2-C-methyl-D-erythritol + ATP = 4-CDP-2-C-methyl-D-erythritol 2-phosphate + ADP + H(+) [RHEA:18437]
Step 4 of 6: 2-C-methyl-D-erythritol 2,4-cyclodiphosphate synthase (EC 4.6.1.12). Genes: ispF (A130_16870, A0A1E5CZ64)
  4-CDP-2-C-methyl-D-erythritol 2-phosphate = 2-C-methyl-D-erythritol 2,4-cyclic diphosphate + CMP [RHEA:23864]
Step 5 of 6: (E)-4-hydroxy-3-methylbut-2-enyl-diphosphate synthase (flavodoxin) (EC 1.17.7.3). Genes: ispG (A130_05230, A0A1E5CY68)
  (2E)-4-hydroxy-3-methylbut-2-enyl diphosphate + oxidized [flavodoxin] + H2O + 2 H(+) = 2-C-methyl-D-erythritol 2,4-cyclic diphosphate + reduced [flavodoxin] [RHEA:43604]
Step 6 of 6: 4-hydroxy-3-methylbut-2-enyl diphosphate reductase (EC 1.17.7.4). Genes: ispH (A130_15540, A0A1E5CZF9)
  dimethylallyl diphosphate + 2 oxidized [2Fe-2S]-[ferredoxin] + H2O = (2E)-4-hydroxy-3-methylbut-2-enyl diphosphate + 2 reduced [2Fe-2S]-[ferredoxin] + 2 H(+) [RHEA:24825]
  isopentenyl diphosphate + 2 oxidized [2Fe-2S]-[ferredoxin] + H2O = (2E)-4-hydroxy-3-methylbut-2-enyl diphosphate + 2 reduced [2Fe-2S]-[ferredoxin] + 2 H(+) [RHEA:24488]

Pathway: isopentenyl diphosphate biosynthesis via DXP pathway (isoprenoid biosynthesis) in Vibrio genomosp. F6 str. FF-238.
